Pathway: D-Amino acid metabolism - Methanosarcina sp. WH1
KEGG pathway mef00470
Organism: Methanosarcina sp. WH1 (Prokaryotes > Archaea > Methanobacteriota > Methanosarcina)
Derived from the reference map by orthology, which does not show that the pathway is active here.
Class: Metabolism > Metabolism of other amino acids

Reactions
  D-Alanine => D-Alanyl-D-alanine. ATP + 2 D-Alanine <=> ADP + Orthophosphate + D-Alanyl-D-alanine (R01150, EC 6.3.2.4). Catalysed by D-alanine-D-alanine ligase: MSWH1_2947.
  D-Glutamine => D-Glutamate. D-Glutamine + H2O <=> D-Glutamate + Ammonia (R01579, EC 3.5.1.2). Catalysed by phosphoribosylformylglycinamidine synthase subunit PurQ / glutaminase: MSWH1_1552.
  D-Cysteine => Pyruvate. D-Cysteine + H2O <=> Hydrogen sulfide + Ammonia + Pyruvate (R01874, EC 4.4.1.15). Catalysed by D-cysteine desulfhydrase: MSWH1_3002.
  meso-2,6-Diaminoheptanedioate => L-Lysine. meso-2,6-Diaminoheptanedioate <=> L-Lysine + CO2 (R00451, EC 4.1.1.20). Catalysed by diaminopimelate decarboxylase: MSWH1_2641.

Compounds on the reference map, across all species
Pyruvate; L-Glutamate; 2-Oxoglutarate; Oxaloacetate; Glycine; L-Alanine; L-Lysine; L-Aspartate; L-Arginine; L-Glutamine; L-Serine; L-Methionine; L-Ornithine; L-Phenylalanine; Acetaldehyde; L-Cysteine; D-Alanine; Putrescine; L-Histidine; L-Proline; Phenylpyruvate; L-Threonine; D-Glutamate; D-Aspartate; 5-Aminopentanoate; 2,5-Dioxopentanoate; D-Ornithine; N-Acetyl-L-glutamate; LL-2,6-Diaminoheptanedioate; meso-2,6-Diaminoheptanedioate; UDP-N-acetylmuramoyl-L-alanyl-D-glutamate; D-Lysine; D-Serine; D-Proline; D-Arginine; D-Cysteine; D-Glutamine; D-Threonine; D-Methionine; D-Alanyl-D-alanine; 5-Amino-2-oxopentanoic acid; Hydroxyproline; 4-Methylthio-2-oxobutanoic acid; Bacitracin; Cadaverine; D-Lombricine; 5-Oxo-D-proline; D-Phenylalanine; N-Phospho-D-lombricine; 6-Amino-2-oxohexanoate; 2-Amino-4-oxopentanoic acid; cis-4-Hydroxy-D-proline; 1-Pyrroline-2-carboxylate; 5-Guanidino-2-oxopentanoate; 5-D-Glutamyl-D-glutamyl-peptide; (2R,4S)-2,4-Diaminopentanoate; O-D-Alanyl-poly(ribitol phosphate); 1-Pyrroline-4-hydroxy-2-carboxylate; D-Alanyl-alanyl-poly(glycerolphosphate); (2R,5S)-2,5-Diaminohexanoate; N-Acetyl-D-phenylalanine; 2-Amino-5-oxohexanoate; Linatine; 2-Oxo-4-hydroxy-5-aminovalerate; Pyrrole-2-carboxylate; D-Histidine; Staphylopine; (2S)-2-Amino-4-{[(1R)-1-carboxy-2-(1H-imidazol-4-yl)ethyl]amino}butanoate; N-Acetyl-D-glutamate

Related pathways
  Glycolysis / Gluconeogenesis; Citrate cycle (TCA cycle); Alanine, aspartate and glutamate metabolism; Glycine, serine and threonine metabolism; Cysteine and methionine metabolism; Lysine biosynthesis; Lysine degradation; Arginine and proline metabolism; Histidine metabolism; Phenylalanine metabolism; Pyruvate metabolism
